Organism: Saccharum spontaneum
Source: MapMan bin assignment (PLAZA 5.0)

Genes assigned to this bin (13):
Sspon.07G0003250-1A, Sspon.07G0003250-1P, Sspon.07G0000220-1A, Sspon.03G0031470-3D, Sspon.03G0012580-1A, Sspon.07G0000220-2P, Sspon.03G0012580-2B, Sspon.03G0012580-3C, Sspon.03G0031470-1B, Sspon.07G0000220-1P, Sspon.03G0031470-2C, Sspon.07G0000220-2B, Sspon.07G0000220-3C

MapMan bin: Phytohormone action > abscisic acid > perception and signalling > receptor activities > cytoplasm-localized receptor complex > regulatory phosphatase component
Identifier: 11.1.2.1.1.2
Parent bin: Phytohormone action > abscisic acid > perception and signalling > receptor activities > cytoplasm-localized receptor complex
